# Carbon fixation in photosynthetic organisms - Geobacter anodireducens
KEGG pathway gao00710
Organism: Geobacter anodireducens (Prokaryotes > Bacteria > Thermodesulfobacteriota > Geobacter)
Derived from the reference map by orthology, which does not show that the pathway is active here.
Only part of this genome's gene assignments is listed here.
Class: Metabolism > Energy metabolism

Reductive pentose phosphate cycle (Calvin cycle) (module M00165, partly present)
(1) CO2 + D-Ribulose 1,5-bisphosphate => 3-Phospho-D-glycerate. Reaction R00024.
(2) 3-Phospho-D-glycerate => 3-Phospho-D-glyceroyl phosphate. ATP + 3-Phospho-D-glycerate <=> ADP + 3-Phospho-D-glyceroyl phosphate (R01512, EC 2.7.2.3). Catalysed by phosphoglycerate kinase: pgk (A2G06_08885).
(3) 3-Phospho-D-glyceroyl phosphate => D-Glyceraldehyde 3-phosphate. D-Glyceraldehyde 3-phosphate + Orthophosphate + NAD+ <=> 3-Phospho-D-glyceroyl phosphate + NADH + H+ (R01061, EC 1.2.1.12). Catalysed by glyceraldehyde 3-phosphate dehydrogenase (phosphorylating): A2G06_08880.
(4) D-Glyceraldehyde 3-phosphate <=> Glycerone phosphate (R01015, EC 5.3.1.1). Catalysed by triosephosphate isomerase (TIM): tpiA (A2G06_08890).
(5) D-Glyceraldehyde 3-phosphate + Glycerone phosphate => D-Fructose 1,6-bisphosphate. D-Fructose 1,6-bisphosphate <=> Glycerone phosphate + D-Glyceraldehyde 3-phosphate (R01068, EC 4.1.2.13). Catalysed by fructose-bisphosphate aldolase, class II: A2G06_10610, A2G06_10860.
(6) D-Fructose 1,6-bisphosphate => D-Fructose 6-phosphate. D-Fructose 1,6-bisphosphate + H2O <=> D-Fructose 6-phosphate + Orthophosphate (R00762, EC 3.1.3.11). Catalysed by fructose-1,6-bisphosphatase I: A2G06_08775.
(7) D-Fructose 6-phosphate + D-Glyceraldehyde 3-phosphate <=> D-Erythrose 4-phosphate + D-Xylulose 5-phosphate (R01067, EC 2.2.1.1). Catalysed by transketolase: A2G06_13760, A2G06_13765, A2G06_16175.
(8) D-Erythrose 4-phosphate + Glycerone phosphate => Sedoheptulose 1,7-bisphosphate. Sedoheptulose 1,7-bisphosphate <=> Glycerone phosphate + D-Erythrose 4-phosphate (R01829, EC 4.1.2.13). Catalysed by fructose-bisphosphate aldolase, class II: A2G06_10610, A2G06_10860.
(9) From the product of step 7: D-Erythrose 4-phosphate + D-Fructose 6-phosphate => Sedoheptulose 7-phosphate + D-Glyceraldehyde 3-phosphate. Sedoheptulose 7-phosphate + D-Glyceraldehyde 3-phosphate <=> D-Erythrose 4-phosphate + D-Fructose 6-phosphate (R08575, EC 2.2.1.2). Catalysed by transaldolase: A2G06_13995.
(10) From the product of step 8: Sedoheptulose 1,7-bisphosphate => Sedoheptulose 7-phosphate. Reaction R01845.
(11) Sedoheptulose 7-phosphate + D-Glyceraldehyde 3-phosphate <=> D-Ribose 5-phosphate + D-Xylulose 5-phosphate (R01641, EC 2.2.1.1). Catalysed by transketolase: A2G06_13760, A2G06_13765, A2G06_16175.
(12) D-Ribose 5-phosphate <=> D-Ribulose 5-phosphate (R01056, EC 5.3.1.6). Catalysed by ribose 5-phosphate isomerase B: A2G06_08970.
(13) From the product of step 11: D-Xylulose 5-phosphate => D-Ribulose 5-phosphate. D-Ribulose 5-phosphate <=> D-Xylulose 5-phosphate (R01529, EC 5.1.3.1). Catalysed by ribulose-phosphate 3-epimerase: A2G06_00395.
(14) D-Ribulose 5-phosphate => D-Ribulose 1,5-bisphosphate. Reaction R01523.

Further reactions
* (S)-Malate <=> Pyruvate + CO2. (S)-Malate + NADP+ <=> Pyruvate + CO2 + NADPH + H+ (R00216, EC 1.1.1.40). Catalysed by malate dehydrogenase (oxaloacetate-decarboxylating)(NADP+): A2G06_08535.
